Organism: Uruburuella suis 125802, genome GCF_022870845.1 (Betaproteobacteria); 5 of 10 orthologous groups of one pathway present.

- AcoB, Pyruvate/2-oxoglutarate/acetoin dehydrogenase complex, dehydrogenase (E1) component, beta subunit (COG0022; EC 1.2.4.1): LVJ78_RS01010 (WP_132953842.1, 333 aa)
  N(6)-[(R)-lipoyl]-L-lysyl-[protein] + pyruvate + H(+) = N(6)-[(R)-S(8)-acetyldihydrolipoyl]-L-lysyl-[protein] + CO2
- AceF, Pyruvate/2-oxoglutarate dehydrogenase complex, dihydrolipoamide acyltransferase (E2) component (COG0508; EC 2.3.1.12): LVJ78_RS01005 (WP_132953843.1, 105 aa), LVJ78_RS05155 (WP_132952516.1, 556 aa), LVJ78_RS05160 (WP_132952514.1, 596 aa), LVJ78_RS09490 (WP_132954136.1, 392 aa)
  N(6)-[(R)-dihydrolipoyl]-L-lysyl-[protein] + acetyl-CoA = N(6)-[(R)-S(8)-acetyldihydrolipoyl]-L-lysyl-[protein] + CoA
- AcoA, TPP-dependent pyruvate or acetoin dehydrogenase subunit alpha (COG1071; EC 1.2.4.1): LVJ78_RS01015 (WP_132953841.1, 325 aa)
  N(6)-[(R)-lipoyl]-L-lysyl-[protein] + pyruvate + H(+) = N(6)-[(R)-S(8)-acetyldihydrolipoyl]-L-lysyl-[protein] + CO2
- PflD, Pyruvate-formate lyase (COG1882; EC 2.3.1.54): LVJ78_RS06800 (WP_132952115.1, 760 aa)
  formate + acetyl-CoA = pyruvate + CoA
- AceE, Pyruvate dehydrogenase complex, dehydrogenase (E1) component (COG2609; EC 1.2.4.1): LVJ78_RS05150 (WP_132952518.1, 892 aa)
  N(6)-[(R)-lipoyl]-L-lysyl-[protein] + pyruvate + H(+) = N(6)-[(R)-S(8)-acetyldihydrolipoyl]-L-lysyl-[protein] + CO2
Not found in this genome: PorA (COG0674), PorB (COG1013), PorG (COG1014), PorD (COG1144), PDC1 (COG3961)

Pathway or system: Pyruvate oxidation.
